Polypeptide chain elongation in Caldicellulosiruptor hydrothermalis 108

Class: Protein biosynthesis. Proteins placed by automatic annotation (unreviewed entries).

Other members. Genes: efp (Calhy_0629, E4QD75)
